# Quorum sensing - Aneurinibacillus uraniidurans
KEGG pathway aud02024
Organism: Aneurinibacillus uraniidurans (Prokaryotes > Bacteria > Bacilli > Aneurinibacillus)
The steps and any description are KEGG's general ones. This genome's genes are matched to them by orthology.
Only part of this genome's gene assignments is listed here.
Class: Cellular Processes > Cellular community - prokaryotes

[Interactions and regulation (reference wiring, genes placed by orthology)]
  PO771_00980 [spo0F] activates spo0A by phosphorylation.

[Genes]
  trpE (PO771_12585): anthranilate synthase component I [K01657; EC 4.1.3.27]
  PO771_00455: ABC transporter ATP-binding protein [K01995]
  PO771_03220: ABC transporter ATP-binding protein [K01995]
  PO771_14730: ABC transporter ATP-binding protein [K01995]
  PO771_17035: ABC transporter ATP-binding protein [K01995]
  PO771_00460: ABC transporter ATP-binding protein [K01996]
  PO771_03225: ABC transporter ATP-binding protein [K01996]
  PO771_14725: ABC transporter ATP-binding protein [K01996]
  PO771_17030: ABC transporter ATP-binding protein [K01996]
  PO771_00445: branched-chain amino acid ABC transporter permease [K01997]
  PO771_03210: branched-chain amino acid ABC transporter permease [K01997]
  PO771_14740: branched-chain amino acid ABC transporter permease [K01997]
  PO771_17045: branched-chain amino acid ABC transporter permease [K01997]
  PO771_00450: branched-chain amino acid ABC transporter permease [K01998]
  PO771_03215: branched-chain amino acid ABC transporter permease [K01998]
  PO771_14735: branched-chain amino acid ABC transporter permease [K01998]
  PO771_17040: branched-chain amino acid ABC transporter permease [K01998]
  PO771_00440: ABC transporter substrate-binding protein [K01999]
  PO771_03230: ABC transporter substrate-binding protein [K01999]
  PO771_14745: ABC transporter substrate-binding protein [K01999]
  PO771_17050: ABC transporter substrate-binding protein [K01999]
  PO771_07760: ABC transporter ATP-binding protein [K02052]
  PO771_13285: ABC transporter ATP-binding protein [K02052]
  PO771_07755: ABC transporter permease subunit [K02053]
  PO771_13270: ABC transporter permease [K02053]
  PO771_07750: ABC transporter permease subunit [K02054]
  PO771_07740: ABC transporter substrate-binding protein [K02055]
  PO771_13280: ABC transporter substrate-binding protein [K02055]
  PO771_00980: response regulator [K02490]
  secA (PO771_01665): preprotein translocase subunit SecA [K03070; EC 7.4.2.8]
  secE (PO771_18700): preprotein translocase subunit SecE [K03073]
  secG (PO771_02045): preprotein translocase subunit SecG [K03075]
  secY (PO771_18385): preprotein translocase subunit SecY [K03076]
  ffh (PO771_06635): signal recognition particle subunit SRP54 [K03106; EC 3.6.5.4]
  ftsY (PO771_06625): fused signal recognition particle receptor [K03110]
  yajC (PO771_04095): preprotein translocase subunit YajC [K03210]
  yidC (PO771_00060): YidC/Oxa1 family membrane protein insertase [K03217]
  hfq (PO771_11595): host factor-I protein [K03666]
  spo0A (PO771_05985): two-component system, response regulator, stage 0 sporulation protein A [K07699]
  PO771_13375: ATP-binding cassette domain-containing protein [K10823]
  ribD (PO771_13165): diaminohydroxyphosphoribosylaminopyrimidine deaminase / 5-amino-6-(5-phosphoribosylamino)uracil reductase [K11752; EC 3.5.4.26, 1.1.1.193]
  secD (PO771_04120): SecD/SecF fusion protein [K12257]
  secD (PO771_13200): SecD/SecF fusion protein [K12257]
  PO771_13395: peptide ABC transporter substrate-binding protein [K15580]
  PO771_13390: ABC transporter permease [K15581]
  PO771_13380: ABC transporter ATP-binding protein [K15583]
